16S rRNA modification in Streptomonospora litoralis M2

Genome GCF_004323735.1 (Actinomycetota); 11 of 16 orthologous groups present.

- RsmA, 16S rRNA A1518 and A1519 N6-dimethyltransferase RsmA/KsgA/DIM1 (COG0030; EC 2.1.1.182): EKD16_RS19940 (WP_131100181.1, 316 aa)
  adenosine(1518)/adenosine(1519) in 16S rRNA + 4 S-adenosyl-L-methionine = N(6)-dimethyladenosine(1518)/N(6)-dimethyladenosine(1519) in 16S rRNA + 4 S-adenosyl-L-homocysteine + 4 H(+)
- RsmB, 16S rRNA C967 or C1407 C5-methylase, RsmB/RsmF family (COG0144; EC 2.1.1.176): EKD16_RS10075 (WP_131098145.1, 496 aa)
  cytidine(967) in 16S rRNA + S-adenosyl-L-methionine = 5-methylcytidine(967) in 16S rRNA + S-adenosyl-L-homocysteine + H(+)
- RsmC, 16S rRNA G1207 or 23S rRNA G1835 methylase RsmC/RlmG (COG2813; EC 2.1.1.172;EC 2.1.1.174): EKD16_RS12010 (WP_131098458.1, 237 aa)
  guanosine(1207) in 16S rRNA + S-adenosyl-L-methionine = N(2)-methylguanosine(1207) in 16S rRNA + S-adenosyl-L-homocysteine + H(+); guanosine(1835) in 23S rRNA + S-adenosyl-L-methionine = N(2)-methylguanosine(1835) in 23S rRNA + S-adenosyl-L-homocysteine + H(+)
- RsmD, 16S rRNA G966 N2-methylase RsmD (COG0742; EC 2.1.1.171): EKD16_RS19200 (WP_131099794.1, 193 aa)
  guanosine(966) in 16S rRNA + S-adenosyl-L-methionine = N(2)-methylguanosine(966) in 16S rRNA + S-adenosyl-L-homocysteine + H(+)
- RsmE, 16S rRNA U1498 N3-methylase RsmE (COG1385; EC 2.1.1.193): EKD16_RS07375 (WP_131097702.1, 262 aa)
  uridine(1498) in 16S rRNA + S-adenosyl-L-methionine = N(3)-methyluridine(1498) in 16S rRNA + S-adenosyl-L-homocysteine + H(+)
- RsmG, 16S rRNA G527 N7-methylase RsmG (COG0357; EC 2.1.1.170): EKD16_RS24445 (WP_131101819.1, 239 aa)
  guanosine(527) in 16S rRNA + S-adenosyl-L-methionine = N(7)-methylguanosine(527) in 16S rRNA + S-adenosyl-L-homocysteine
- RmsH, 16S rRNA C1402 N4-methylase RsmH (COG0275; EC 2.1.1.199): EKD16_RS10220 (WP_207391549.1, 322 aa)
  cytidine(1402) in 16S rRNA + S-adenosyl-L-methionine = N(4)-methylcytidine(1402) in 16S rRNA + S-adenosyl-L-homocysteine + H(+)
- RsmI, 16S rRNA C1402 (ribose-2'-O) methylase RsmI (COG0313; EC 2.1.1.198): EKD16_RS19975 (WP_242677472.1, 268 aa)
  cytidine(1402) in 16S rRNA + S-adenosyl-L-methionine = 2'-O-methylcytidine(1402) in 16S rRNA + S-adenosyl-L-homocysteine + H(+)
- RimM, 16S rRNA maturation factor RimM (COG0806): EKD16_RS19105 (WP_131099744.1, 171 aa)
- RsuA, 16S rRNA U516 or 23S rRNA U2605 pseudouridylate synthase RsuA (COG1187; EC 5.4.99.19): EKD16_RS10830 (WP_131098271.1, 500 aa)
  uridine(516) in 16S rRNA = pseudouridine(516) in 16S rRNA
- YbeY, 16S rRNA maturation RNase YbeY (COG0319): EKD16_RS07400 (WP_131097706.1, 165 aa)
Not found in this genome: IMP4 (COG2136), Nop10 (COG2260), Tsr3 (COG2042), GAR1 (COG3277), RlmE (COG0293)
